Chorismate biosynthesis in Hymenobacter actinosclerus

Class: Metabolic intermediate biosynthesis. Proteins placed by automatic annotation (unreviewed entries).

Sub-pathway: chorismate from D-erythrose 4-phosphate and phosphoenolpyruvate
Step 3 of 7: 3-dehydroquinate dehydratase (EC 4.2.1.10). Genes: aroQ (SAMN04487998_1893, A0A1I0ELE6)
  3-dehydroquinate = 3-dehydroshikimate + H2O [RHEA:21096]
Step 5 of 7: shikimate kinase (EC 2.7.1.71). Genes: aroK (SAMN04487998_3163, A0A1I0I686)
  shikimate + ATP = 3-phosphoshikimate + ADP + H(+) [RHEA:13121]
Step 6 of 7: 3-phosphoshikimate 1-carboxyvinyltransferase (EC 2.5.1.19). Genes: SAMN04487998_2542 (A0A1I0GR56)
  3-phosphoshikimate + phosphoenolpyruvate = 5-O-(1-carboxyvinyl)-3-phosphoshikimate + phosphate [RHEA:21256]
Step 7 of 7: chorismate synthase (EC 4.2.3.5). Genes: aroC (SAMN04487998_2761, A0A1I0H805)
  5-O-(1-carboxyvinyl)-3-phosphoshikimate = chorismate + phosphate [RHEA:21020]
